Xylene degradation - Jeotgalicoccus sp. ATCC 8456
KEGG pathway jea00622
Organism: Jeotgalicoccus sp. ATCC 8456 (Prokaryotes > Bacteria > Bacilli > Jeotgalicoccus)
Projected from a reference pathway through KEGG orthologs, so not all of it need apply to this organism.
Class: Metabolism > Xenobiotics biodegradation and metabolism

Reactions:
* 4-Methylcatechol => 2-Hydroxy-5-methyl-cis,cis-muconic semialdehyde. 4-Methylcatechol + Oxygen <=> 2-Hydroxy-5-methyl-cis,cis-muconic semialdehyde (R05295, EC 1.13.11.2). Catalysed by catechol 2,3-dioxygenase: JEM45_00455.
* 2,3-Dihydroxytoluene => 2-Hydroxy-6-keto-2,4-heptadienoate. 2,3-Dihydroxytoluene + Oxygen <=> 2-Hydroxy-6-keto-2,4-heptadienoate (R04089, EC 1.13.11.2). Catalysed by catechol 2,3-dioxygenase: JEM45_00455.
